Biosynthesis of various plant secondary metabolites - Massilia sp. WG5
KEGG pathway masw00999
Organism: Massilia sp. WG5 (Prokaryotes > Bacteria > Betaproteobacteria > Massilia)
Genes are placed on KEGG's reference pathway by orthology. The organism may not use every step.
Class: Metabolism > Biosynthesis of other secondary metabolites

Reactions:
L-Methionine => S-Adenosyl-L-methionine. Orthophosphate + Diphosphate + S-Adenosyl-L-methionine <=> ATP + L-Methionine + H2O (R00177, EC 2.5.1.6). Catalysed by S-adenosylmethionine synthetase: AM586_13880, AM586_02190.
cis-beta-D-Glucosyl-2-hydroxycinnamate => cis-2-Hydroxycinnamate. cis-beta-D-Glucosyl-2-hydroxycinnamate + H2O <=> cis-2-Hydroxycinnamate + D-Glucose (R04998, EC 3.2.1.21). Catalysed by beta-glucosidase: AM586_03215, AM586_15730, AM586_03315; beta-glucosidase: AM586_03140, AM586_03265, AM586_15735.
3-Dehydroshikimate => 3,5-Dehydroshikimate. 3-Dehydroshikimate + NADP+ <=> 3,5-Dehydroshikimate + NADPH + H+ (R12885, EC 1.1.1.25). Catalysed by shikimate dehydrogenase: aroE (AM586_24365).
